A KEGG organism pathway
Organism: Comamonas testosteroni TK102 (Prokaryotes > Bacteria > Betaproteobacteria > Comamonas)
Projected from a reference pathway through KEGG orthologs, so not all of it need apply to this organism.
Only part of this genome's gene assignments is listed here.

## Reactions
  Adipyl-CoA => 5-Carboxy-2-pentenoyl-CoA. Adipyl-CoA + FAD <=> 5-Carboxy-2-pentenoyl-CoA + FADH2 (R06943, EC 1.3.99.-). Catalysed by acyl-CoA dehydrogenase: O987_01060.
  5-Carboxy-2-pentenoyl-CoA => (3S)-3-Hydroxyadipyl-CoA. 5-Carboxy-2-pentenoyl-CoA + H2O <=> (3S)-3-Hydroxyadipyl-CoA (R06942, EC 4.2.1.17). Catalysed by enoyl-CoA hydratase: O987_07620, O987_24330; 3-hydroxyacyl-CoA dehydrogenase / enoyl-CoA hydratase / 3-hydroxybutyryl-CoA epimerase: O987_07470.
  (3S)-3-Hydroxyadipyl-CoA => 3-Oxoadipyl-CoA. (3S)-3-Hydroxyadipyl-CoA + NAD+ <=> 3-Oxoadipyl-CoA + NADH + H+ (R06941, EC 1.1.1.35). Catalysed by 3-hydroxyacyl-CoA dehydrogenase / enoyl-CoA hydratase / 3-hydroxybutyryl-CoA epimerase: O987_07470.

This pathway is Caprolactam degradation - Comamonas testosteroni TK102.
KEGG pathway ctes00930
Class: Metabolism > Xenobiotics biodegradation and metabolism
